Fatty acid degradation - Palaeococcus pacificus
KEGG pathway ppac00071
Organism: Palaeococcus pacificus (Prokaryotes > Archaea > Methanobacteriota > Palaeococcus)
The steps and any description are KEGG's general ones. This genome's genes are matched to them by orthology.
Class: Metabolism > Lipid metabolism

[Reactions]
* 3-Oxohexanoyl-CoA <=> Butanoyl-CoA + Acetyl-CoA. Acetyl-CoA + Butanoyl-CoA <=> CoA + 3-Oxohexanoyl-CoA (R01177, EC 2.3.1.9). Catalysed by acetyl-CoA C-acetyltransferase: PAP_04775.
* Acetoacetyl-CoA <=> Acetyl-CoA. 2 Acetyl-CoA <=> CoA + Acetoacetyl-CoA (R00238, EC 2.3.1.9). Catalysed by acetyl-CoA C-acetyltransferase: PAP_04775.
* Oxidized rubredoxin => Reduced rubredoxin. 2 Reduced rubredoxin + NAD+ + H+ <=> 2 Oxidized rubredoxin + NADH (R02000, EC 1.18.1.4). Catalysed by rubredoxin---NAD(P)+ reductase: PAP_03325.
* Reduced rubredoxin <=> Oxidized rubredoxin. 2 Reduced rubredoxin + NADP+ + H+ <=> 2 Oxidized rubredoxin + NADPH (R02002, EC 1.18.1.4). Catalysed by rubredoxin---NAD(P)+ reductase: PAP_03325.
